Pyrimidine metabolism in Muribaculaceae bacterium sp2 (metagenomic species pangenome msp_0653)
Subsystem of Gut microbiome atlas model msp_0653, a genome-scale metabolic model of Muribaculaceae bacterium sp2 (metagenomic species pangenome msp_0653). It holds 47 reactions.
The model file names no subsystems; reactions are grouped by the subsystem or pathway that their identifiers have in BiGG, VMH, KEGG or MetaCyc, so a group may be only a fragment of its pathway.

- ATP + 2'-Deoxy-5-hydroxymethylcytidine-5'-diphosphate <=> ADP + 2'-Deoxy-5-hydroxymethylcytidine-5'-triphosphate in the cytosol. rxn00107 (EC 2.7.4.6), no gene assigned.
- ATP + UDP <=> ADP + UTP in the cytosol. ATP:nucleoside-diphosphate phosphatransferase (EC 2.7.4.6), no gene assigned.
- UTP + Cytidine => UDP + CMP in the cytosol. UTP:cytidine 5'-phosphotransferase (EC 2.7.1.48), no gene assigned.
- ATP + NH3 + UTP <=> ADP + Phosphate + CTP + 2 H+ in the cytosol. UTP:ammonia ligase(ADP-forming) (EC 6.3.4.2), no gene assigned.
- ATP + CDP <=> ADP + CTP in the cytosol. ATP:nucleoside-diphosphate phosphatransferase (EC 2.7.4.6), no gene assigned.
- H2O + ATP + L-Glutamine + UTP => ADP + Phosphate + L-Glutamate + CTP + 2 H+ in the cytosol. UTP:ammonia ligase(ADP-forming) (EC 6.3.4.2), no gene assigned.
- UTP + Uridine => UDP + UMP in the cytosol. UTP:uridine 5'-phosphotransferase (EC 2.7.1.48), no gene assigned.
- ATP + UMP <=> ADP + UDP in the cytosol. ATP:nucleoside-phosphate phosphotransferase (EC 2.7.4.4, 2.7.4.14, 2.7.4.22, 2.7.4.-), no gene assigned.
- H2O + UMP => Phosphate + H+ + Uridine in the cytosol. Uridine 5'-monophosphate phosphohydrolase (EC 3.1.3.5, 3.1.3.5), no gene assigned.
- ATP + Uridine => ADP + UMP in the cytosol. ATP:uridine 5'-phosphotransferase (EC 2.7.1.48), no gene assigned.
- H+ + Orotidylic acid <=> CO2 + UMP in the cytosol. Orotidine-5'-phosphate carboxy-lyase (EC 4.1.1.23), no gene assigned.
- GTP + Uridine => GDP + UMP in the cytosol. GTP:uridine 5'-phosphotransferase (EC 2.7.1.48), no gene assigned.
- ITP + Uridine => IDP + UMP in the cytosol. ITP:uridine 5'-phosphotransferase (EC 2.7.1.48), no gene assigned.
- Phosphate + H+ + Uridine <=> Uracil + Ribose 1-phosphate in the cytosol. Uridine:orthophosphate ribosyltransferase (EC 2.4.2.2, 2.4.2.3), no gene assigned.
- Uracil + PRPP => PPi + UMP in the cytosol. UMP:pyrophosphate phosphoribosyltransferase (EC 2.4.2.9), no gene assigned.
- Phosphate + H+ + Deoxyuridine <=> Uracil + deoxyribose-1-phosphate in the cytosol. deoxyuridine:orthophosphate 2-deoxy-D-ribosyltransferase (EC 2.4.2.1, 2.4.2.4, 2.4.2.23, 2.4.2.2), no gene assigned.
- dGTP + Uridine => UMP + dGDP in the cytosol. dGTP:uridine 5'-phosphotransferase (EC 2.7.1.48), no gene assigned.
- Uridine + dUTP => UMP + dUDP in the cytosol. dUTP:uridine 5'-phosphotransferase (EC 2.7.1.48), no gene assigned.
- ATP + dUDP <=> ADP + dUTP in the cytosol. ATP:nucleoside-diphosphate phosphatransferase (EC 2.7.4.6), no gene assigned.
- H2O + dUTP => PPi + dUMP in the cytosol. dUTP nucleotidohydrolase (EC 3.6.1.19, 3.6.1.23), no gene assigned.
- H2O + dUMP => Phosphate + H+ + Deoxyuridine in the cytosol. 5'-nucleotidase (dUMP) (EC 3.1.3.5, 3.1.3.5), no gene assigned.
- ATP + Deoxyuridine => ADP + dUMP in the cytosol. ATP:deoxyuridine 5'-phosphotransferase (EC 2.7.1.21), no gene assigned.
- dUTP + Cytidine => CMP + dUDP in the cytosol. dUTP:cytidine 5'-phosphotransferase (EC 2.7.1.48), no gene assigned.
- UTP + trdrd => H2O + dUTP + trdox in the cytosol. Ribonucleotide reductase: UTP (EC 1.17.4.2), no gene assigned.
- H2O + CMP <=> ribose-5-phosphate + Cytosine in the cytosol. Cytidine-5'-monophosphate phosphoribo(deoxyribo)hydrolase (EC 3.2.2.10), no gene assigned.
- H2O + CMP => Phosphate + H+ + Cytidine in the cytosol. Cytidine-5'-monophosphate phosphohydrolase (EC 3.1.3.5, 3.1.3.5), no gene assigned.
- ATP + Cytidine => ADP + CMP in the cytosol. ATP:cytidine 5'-phosphotransferase (EC 2.7.1.48), no gene assigned.
- GTP + Cytidine => GDP + CMP in the cytosol. GTP:cytidine 5'-phosphotransferase (EC 2.7.1.48), no gene assigned.
- ITP + Cytidine => CMP + IDP in the cytosol. ITP:cytidine 5'-phosphotransferase (EC 2.7.1.48), no gene assigned.
- H2O + H+ + Cytidine => NH3 + Uridine in the cytosol. Cytidine aminohydrolase (EC 3.5.4.5), no gene assigned.
- dGTP + Cytidine => CMP + dGDP in the cytosol. dGTP:cytidine 5'-phosphotransferase (EC 2.7.1.48), no gene assigned.
- ATP + CMP <=> ADP + CDP in the cytosol. ATP:CMP phosphotransferase (EC 2.7.4.14), no gene assigned.
- H2O + 2 ATP + L-Glutamine + H2CO3 => 2 ADP + Phosphate + L-Glutamate + H+ + Carbamoylphosphate in the cytosol. Carbon-dioxide:L-glutamine amido-ligase (ADP-forming, (EC 6.3.5.5), no gene assigned.
- L-Aspartate + Carbamoylphosphate => Phosphate + 2 H+ + N-Carbamoyl-L-aspartate in the cytosol. Carbamoyl-phosphate:L-aspartate carbamoyltransferase (EC 2.1.3.2), no gene assigned.
- H2O + S-Dihydroorotate <=> H+ + N-Carbamoyl-L-aspartate in the cytosol. (S)-Dihydroorotate amidohydrolase (EC 3.5.2.3), no gene assigned.
- H2O + 2 H+ + 3-Ureidopropanoate => CO2 + NH3 + beta-Alanine in the cytosol. N-Carbamoyl-beta-alanine amidohydrolase (EC 3.5.1.6), no gene assigned.
- NADH + H+ + Orotate => NAD + S-Dihydroorotate in the cytosol. (S)-Dihydroorotate:(acceptor) oxidoreductase (EC 1.3.1.14, 1.3.99.11, 1.3.3.2), no gene assigned.
- PRPP + Orotate => PPi + Orotidylic acid in the cytosol. Orotidine-5'-phosphate:pyrophosphate phosphoribosyltransferase (EC 2.4.2.10), no gene assigned.
- ATP + dTMP <=> ADP + dTDP in the cytosol. ATP:dTMP phosphotransferase (EC 2.7.4.12, 2.7.4.9), no gene assigned.
- H2O + H+ + Deoxycytidine => NH3 + Deoxyuridine in the cytosol. Deoxycytidine aminohydrolase (EC 3.5.4.14, 3.5.4.5), no gene assigned.
- H2O + 2',3'-Cyclic UMP => 3'-UMP in the cytosol. 2',3'-Cyclic UMP 3'-nucleotidohydrolase (EC 3.1.4.16), no gene assigned.
- H2O + 3'-UMP => Phosphate + H+ + Uridine in the cytosol. Uridine 3'-monophosphate phosphohydrolase (EC 3.1.3.6), no gene assigned.
- H2O + 2',3'-Cyclic CMP => 3'-CMP in the cytosol. 2',3'-Cyclic CMP 3'-nucleotidohydrolase (EC 3.1.4.16), no gene assigned.
- H2O + 3'-CMP => Phosphate + H+ + Cytidine in the cytosol. Cytidine 3'-phosphate phosphohydrolase (EC 3.1.3.6), no gene assigned.
- H2O + 2 H+ + 3-Ureidoisobutyrate => CO2 + NH3 + 3-Aminoisobutanoate in the cytosol. 3-Ureidoisobutyrate amidohydrolase (EC 3.5.1.6), no gene assigned.
- NADP + trdrd => NADPH + H+ + trdox in the cytosol. TRDR (EC 1.6.4.5, 1.8.1.9), no gene assigned.
- UDP + trdrd => H2O + dUDP + trdox in the cytosol. 2'-Deoxyuridine 5'-diphosphate:oxidized-thioredoxin (EC 1.17.4.1), no gene assigned.